A KEGG organism pathway
Organism: Shigella sp. PAMC 28760 (Prokaryotes > Bacteria > Enterobacteria > Shigella)
Projected from a reference pathway through KEGG orthologs, so not all of it need apply to this organism.

Reactions
  L-Arginine <=> D-Arginine (R00567, EC 5.1.1.10). Catalysed by amino-acid racemase: A0259_17815.
  L-Alanine <=> D-Alanine (R00401, EC 5.1.1.1). Catalysed by alanine racemase: alr (A0259_01875), A0259_10010.
  D-Alanine => D-Alanyl-D-alanine. ATP + 2 D-Alanine <=> ADP + Orthophosphate + D-Alanyl-D-alanine (R01150, EC 6.3.2.4). Catalysed by D-alanine-D-alanine ligase: ddl (A0259_04295), A0259_05535.
  L-Glutamine <=> D-Glutamine (R00579, EC 5.1.1.10). Catalysed by amino-acid racemase: A0259_17815.
  D-Glutamine => D-Glutamate. D-Glutamine + H2O <=> D-Glutamate + Ammonia (R01579, EC 3.5.1.2). Catalysed by glutaminase: A0259_06100, A0259_11665.
  D-Glutamate => UDP-N-acetylmuramoyl-L-alanyl-D-glutamate. ATP + UDP-N-acetylmuramoyl-L-alanine + D-Glutamate <=> ADP + Orthophosphate + UDP-N-acetylmuramoyl-L-alanyl-D-glutamate (R02783, EC 6.3.2.9). Catalysed by UDP-N-acetylmuramoylalanine--D-glutamate ligase: murD (A0259_04275).
  N-Acetyl-D-glutamate <=> N-Acetyl-L-glutamate (R13097, EC 5.1.1.25). Catalysed by L-Ala-D/L-Glu epimerase / N-acetyl-D-glutamate racemase: A0259_10750.
  L-Glutamate <=> D-Glutamate (R00260, EC 5.1.1.3). Catalysed by glutamate racemase: A0259_01420.
  L-Serine <=> D-Serine (R00589, EC 5.1.1.10). Catalysed by amino-acid racemase: A0259_17815.
  D-Serine <=> Pyruvate. D-Serine <=> Pyruvate + Ammonia (R00221, EC 4.3.1.18). Catalysed by D-serine dehydratase: A0259_15580.
  L-Ornithine <=> D-Ornithine (R00672, EC 5.1.1.10). Catalysed by amino-acid racemase: A0259_17815.
  D-Phenylalanine => Phenylpyruvate. D-Phenylalanine + H2O + Quinone <=> Phenylpyruvate + Ammonia + Hydroquinone (R01374, EC 1.4.5.1). Catalysed by D-amino-acid dehydrogenase: A0259_10005.
  L-Cysteine <=> D-Cysteine (R00903, EC 5.1.1.10). Catalysed by amino-acid racemase: A0259_17815.
  LL-2,6-Diaminoheptanedioate <=> meso-2,6-Diaminoheptanedioate (R02735, EC 5.1.1.7). Catalysed by diaminopimelate epimerase: dapF (A0259_00505).
  meso-2,6-Diaminoheptanedioate => L-Lysine. meso-2,6-Diaminoheptanedioate <=> L-Lysine + CO2 (R00451, EC 4.1.1.20). Catalysed by diaminopimelate decarboxylase: A0259_17805.
  L-Lysine <=> D-Lysine (R00460, EC 5.1.1.10). Catalysed by amino-acid racemase: A0259_17815.

This pathway is D-Amino acid metabolism - Shigella sp. PAMC 28760.
KEGG pathway shq00470
Class: Metabolism > Metabolism of other amino acids
